Organism: Mus musculus (translated from human by orthology)
Evidence: text mining, prediction, high-throughput screens or automatic expansion of pathway diagrams; not curated as such by hand

Text-mined or predicted regulation:
- E2f4 (Transcription factor E2F4) regulates transcription of [this gene product] [HTRIdb, PAZAR, DoRothEA confidence D; PMID 17531812]
- Transcription factors without a cited paper, each regulates transcription of [this gene product]: Cebpa, Egr1, Esr1, Ets1, Fos, Foxa1, Foxp1, Gata2, Gata3, Mitf, Runx1, Sox2, Stat1, Tfap2c, Tp53, Znf263 [PAZAR, DoRothEA confidence D]; Ctcf [ARACNe-GTEx, PAZAR, DoRothEA confidence D]; Foxk2, Meis1, Onecut1 [ReMap, DoRothEA confidence D]

Target: Epc2
Identifier: Q8C0I4
Protein name: Enhancer of polycomb homolog 2